A KEGG organism pathway
Organism: Malassezia sympodialis (Eukaryotes > Fungi > Basidiomycetes > Malasseziomycetes)
Projected from a reference pathway through KEGG orthologs, so not all of it need apply to this organism.

## Genes
* MSY001_2968: uncharacterized protein [K02977]
* MSY001_1276: uncharacterized protein [K03178; EC 6.2.1.45]
* MSY001_1434: uncharacterized protein [K10684; EC 6.2.1.45]
* MSY001_0216: uncharacterized protein [K10685; EC 6.2.1.45]
* MSY001_0551: uncharacterized protein [K10686; EC 6.2.1.64]
* MSY001_2953: uncharacterized protein [K06689; EC 2.3.2.23]
* MSY001_2656: uncharacterized protein [K10575; EC 2.3.2.23]
* MSY001_0558: uncharacterized protein [K04555; EC 2.3.2.23]
* MSY001_1301: uncharacterized protein [K10577]
* MSY001_1491: uncharacterized protein [K04554; EC 2.3.2.23]
* MSY001_3332: uncharacterized protein [K10579; EC 2.3.2.34]
* MSY001_0481: uncharacterized protein [K10580; EC 2.3.2.23]
* MSY001_2964: uncharacterized protein [K10590; EC 2.3.2.26]
* MSY001_2786: uncharacterized protein [K10591; EC 2.3.2.26]
* MSY001_1288: uncharacterized protein [K10592; EC 2.3.2.26]
* MSY001_0067: uncharacterized protein [K10597; EC 2.3.2.27]
* MSY001_1759: uncharacterized protein [K10598; EC 5.2.1.8]
* MSY001_0457: uncharacterized protein [K04706; EC 2.3.2.-]
* MSY001_0140: uncharacterized protein [K03347]
* MSY001_1666: uncharacterized protein [K03094]
* MSY001_2617: uncharacterized protein [K03361]
* MSY001_2336: uncharacterized protein [K03360]
* MSY001_0548: uncharacterized protein [K03872]
* MSY001_0190: uncharacterized protein [K03869]
* MSY001_1289: uncharacterized protein [K10609]
* MSY001_0110: uncharacterized protein [K10610]
* MSY001_2817: uncharacterized protein [K03358]
* MSY001_0013: uncharacterized protein [K03349]
* MSY001_1563: uncharacterized protein [K03363]
* MSY001_1504: uncharacterized protein [K03364]
* MSY001_2307: uncharacterized protein [K03348]
* MSY001_2756: uncharacterized protein [K03350]
* MSY001_1001: uncharacterized protein [K03352]
* MSY001_0186: uncharacterized protein [K03353]
* MSY001_1394: uncharacterized protein [K03355]
* MSY001_1984: uncharacterized protein [K03357]

The pathway described above: Ubiquitin mediated proteolysis - Malassezia sympodialis
KEGG pathway msym04120
Class: Genetic Information Processing > Folding, sorting and degradation
